AGORA2 Kocuria rhizophila P7 4: Others
Organism: Kocuria rhizophila P7 4
4 reactions and 7 genes.
Reactions are grouped by the subsystem they have in other AGORA2 strains.

1. NADH:asparagusate oxidoreductase
   Asparagusate + H+ + NADH <-> 3-Mercapto-2-mercaptomethylpropanoate + NAD+  (cytoplasm)
   Genes: WP_029603565.1

2. NADPH protein-disulfide oxidoreductase
   NADP+ + Protein dithiol <-> H+ + NADPH + Protein disulfide  (cytoplasm)
   Genes: GGK_RS0105540 or GGK_RS0102515

3. triphosphoribosyl-dephospho-CoA synthase
   ATP + Dephospho-CoA + H+ <-> Adenine + 2-(5-triphosphoribosyl)-3-dephospho-CoA  (cytoplasm)
   Genes: upp or GGK_RS0101870 or GGK_RS0105345

4. Peptide-methionine thioredoxin-disulfide S-oxidoreductase
   H2O + Peptide-L-methionine + Oxidized thioredoxin <-> Peptide-L-methionine (R)-S-oxide + Reduced thioredoxin  (cytoplasm)
   Genes: GGK_RS0109190

Genes: WP_029603565.1, GGK_RS0105540, GGK_RS0102515, upp, GGK_RS0101870, GGK_RS0105345, GGK_RS0109190